arachidonate biosynthesis IV (8-detaturase, lower eukaryotes)

Organism: Zea mays CML103
Source: MaizeGDB_E2P2_CML103 E2P2 pathway table (computationally predicted pathway/genome database)

Identifier: PWY-7601
Pathway class: Arachidonate Biosynthesis
Evidence in the reference record: computational

Summary (from the reference record of this pathway):
Summary from MetaCyc:

General Background

Long-chain polyunsaturated fatty acids (PUFAs) are fatty acid that have 13 or more carbon atoms and contain more than one double bond in their backbone. Mammals require PUFAs, and most can convert certain PUFAs to other forms, but all mammals depend on certain PUFAs in their diet. Those are called essential fatty acids, and are classified as either ω3 or ω6 fatty acids, depending on the distance of the last double bond from the end of the molecule.

PUFAs are not commonly found in higher plants, which typically produce saturated and mono-unsaturated long chain fatty acids as common constituents of their lipids. They are produced by many algae, lower ukaryotes, mosses and ferns, where they are found in all major glycerol lipids and represent major constituents of membranes [PMID 16728405]. They are also produced by some marine bacteria that are adapted to cold temperatures and high pressure.

Arachidonate (arachidonic acid) is a polyunsaturated ω-6 fatty acid with a 20-carbon chain and four cis-double bonds. It is produced de novo at high levels by mosses, by some lower eukaryotes (e.g. Euglena), and by some marine bacteria adapted to low temperatures and high pressures.

About this Pathway

The most common arachidonate synthesis pathway is the 6-desaturase/Δ6-elongase pathway, in which linoleate is first desaturated by a 6-desaturase to yield γ-linolenate, followed by a Δ6-elongation to produce di-homo-γ-linolenate and a second desaturation by a 5-desaturase to form arachidonate (see for example arachidonate biosynthesis I (6-desaturase, lower eukaryotes)). However, some of the organisms that produce arachidonate lack a 6-desaturase and utilize an alternative pathway that includes a Δ9 elongase and an 8-desaturase, as described in this pathway [PMID 10328826].

The Δ8 pathway has been described in the ciliated protozoan Tetrahymena pyriformis [PMID 5961271], in the soil amoebae Acanthamoeba sp. [PMID 4309952], in euglenoid species [PMID 14216427] and in the microalga Rebecca salina [PMID 17291553]. Interestingly, it has also been described in rat and human testis ([PMID 588579, 459715], but not in healthy breast tissue or brain.

See also icosapentaenoate biosynthesis V (8-desaturase, lower eukaryotes).

Reaction steps:
1. malonyl-CoA + linoleoyl-CoA + H+ => (11Z,14Z)-3-oxoicosadienoyl-CoA + CO2 + coenzyme A (EC 2.3.1.199; RXN-16094)
   enzyme: very-long-chain 3-oxoacyl-CoA synthase, encoded by Zm00021ab005150, Zm00021ab006490, Zm00021ab009350, Zm00021ab010780, Zm00021ab018420, Zm00021ab026680, Zm00021ab046600, Zm00021ab048420, Zm00021ab054680, Zm00021ab057540, Zm00021ab066840, Zm00021ab071260, Zm00021ab118200, Zm00021ab135150, Zm00021ab164870, Zm00021ab164880, Zm00021ab169600, Zm00021ab181210, Zm00021ab185260, Zm00021ab192450, Zm00021ab225850, Zm00021ab244130, Zm00021ab257090, Zm00021ab262460, Zm00021ab284860, Zm00021ab300740, Zm00021ab301130, Zm00021ab310910, Zm00021ab315770, Zm00021ab324440, Zm00021ab348050, Zm00021ab349790, Zm00021ab350110, Zm00021ab386450, Zm00021ab391980, Zm00021ab398340, Zm00021ab405050, Zm00021ab406290, Zm00021ab421840, Zm00021ab421850, Zm00021ab425790
2. (11Z,14Z)-3-oxoicosadienoyl-CoA + NADPH + H+ => (3R)-hydroxy-(11Z,14Z)-icosa-11,14-dienoyl-CoA + NADP+ (EC 1.1.1.330; RXN-16095)
   enzyme: very-long-chain 3-oxoacyl-CoA reductase, encoded by Zm00021ab001080, Zm00021ab017180, Zm00021ab022800, Zm00021ab125000, Zm00021ab186240, Zm00021ab203940, Zm00021ab249600, Zm00021ab312300, Zm00021ab384910, Zm00021ab387450, Zm00021ab398060, Zm00021ab428620
3. (3R)-hydroxy-(11Z,14Z)-icosa-11,14-dienoyl-CoA => (2E, 11Z,14Z)-icosa-2,11,14-trienoyl-CoA + H2O (EC 4.2.1.134; RXN-16096)
   enzyme: very-long-chain (3R)-3-hydroxyacyl-CoA dehydratase, encoded by Zm00021ab125070, Zm00021ab341810, Zm00021ab343690, Zm00021ab358030, Zm00021ab376770
4. (2E, 11Z,14Z)-icosa-2,11,14-trienoyl-CoA + NADPH + H+ => (11Z,14Z)-icosa-11,14-dienoyl-CoA + NADP+ (EC 1.3.1.93; RXN-16097)
   enzyme: very-long-chain enoyl-CoA reductase, encoded by Zm00021ab305060, Zm00021ab341800
5. (11Z,14Z)-icosa-11,14-dienoyl-CoA + a glycerolipid => a [glycerolipid]-(11Z,14Z)-icosa-11,14-dienoate + coenzyme A (EC 2.3.1; RXN-16098)
   no enzyme is linked to this step in the database
6. a [glycerolipid]-(11Z,14Z)-icosa-11,14-dienoate + dioxygen + 2 ferrocytochrome b5 + 2 H+ => a [glycerolipid]-di-homo-γ-linolenate + 2 H2O + 2 ferricytochrome b5 (EC 1.14.19.4; RXN-16099)
   no enzyme is linked to this step in the database
7. a [glycerolipid]-di-homo-γ-linolenate + 2 ferrocytochrome b5 + dioxygen + 2 H+ => a [glycerolipid]-arachidonate + 2 ferricytochrome b5 + 2 H2O (EC 1.14.19.30; RXN-8346)
   no enzyme is linked to this step in the database

Genes (60): Zm00021ab005150, Zm00021ab006490, Zm00021ab009350, Zm00021ab010780, Zm00021ab018420, Zm00021ab026680, Zm00021ab046600, Zm00021ab048420, Zm00021ab054680, Zm00021ab057540, Zm00021ab066840, Zm00021ab071260, Zm00021ab118200, Zm00021ab135150, Zm00021ab164870, Zm00021ab164880, Zm00021ab169600, Zm00021ab181210, Zm00021ab185260, Zm00021ab192450, Zm00021ab225850, Zm00021ab244130, Zm00021ab257090, Zm00021ab262460, Zm00021ab284860, Zm00021ab300740, Zm00021ab301130, Zm00021ab310910, Zm00021ab315770, Zm00021ab324440, Zm00021ab348050, Zm00021ab349790, Zm00021ab350110, Zm00021ab386450, Zm00021ab391980, Zm00021ab398340, Zm00021ab405050, Zm00021ab406290, Zm00021ab421840, Zm00021ab421850, Zm00021ab425790, Zm00021ab001080, Zm00021ab017180, Zm00021ab022800, Zm00021ab125000, Zm00021ab186240, Zm00021ab203940, Zm00021ab249600, Zm00021ab312300, Zm00021ab384910, Zm00021ab387450, Zm00021ab398060, Zm00021ab428620, Zm00021ab125070, Zm00021ab341810, Zm00021ab343690, Zm00021ab358030, Zm00021ab376770, Zm00021ab305060, Zm00021ab341800
